RNA biosynthesis > RNA polymerase III-dependent transcription > TFIIIc transcription factor complex
Aquilegia oxysepala, MapMan bin assignment (PLAZA 5.0)

Identifier: 15.4.4
Parent bin: RNA biosynthesis > RNA polymerase III-dependent transcription
Child terms with annotated genes: RNA biosynthesis > RNA polymerase III-dependent transcription > TFIIIc transcription factor complex > component TFC1/Tau95 (2); RNA biosynthesis > RNA polymerase III-dependent transcription > TFIIIc transcription factor complex > component TFC2/YY1 (1); RNA biosynthesis > RNA polymerase III-dependent transcription > TFIIIc transcription factor complex > promotor-binding component TFC3 (3); RNA biosynthesis > RNA polymerase III-dependent transcription > TFIIIc transcription factor complex > component TFC4/Tau131 (2); RNA biosynthesis > RNA polymerase III-dependent transcription > TFIIIc transcription factor complex > component TFC7/Tau55 (2)

RNA biosynthesis > RNA polymerase III-dependent transcription > TFIIIc transcription factor complex > component TFC1/Tau95 (2):
Aqoxy4G02750 Aqoxy7G02949

RNA biosynthesis > RNA polymerase III-dependent transcription > TFIIIc transcription factor complex > component TFC2/YY1 (1):
Aqoxy6G00141

RNA biosynthesis > RNA polymerase III-dependent transcription > TFIIIc transcription factor complex > promotor-binding component TFC3 (3):
Aqoxy7G01394, Aqoxy4G01957, Aqoxy4G01956

RNA biosynthesis > RNA polymerase III-dependent transcription > TFIIIc transcription factor complex > component TFC4/Tau131 (2):
Aqoxy4G02849, Aqoxy6G00028

RNA biosynthesis > RNA polymerase III-dependent transcription > TFIIIc transcription factor complex > component TFC7/Tau55 (2):
Aqoxy1G02538, Aqoxy6G01973
